Lipopolysaccharide Biosynthesis / Recycling in Legionella longbeachae NSW150
Subsystem of EMBL GEMs Legionella longbeachae NSW150, a genome-scale metabolic model of Legionella longbeachae NSW150. It holds 20 reactions and 16 genes.
The model file names no subsystems; reactions are grouped by the subsystem or pathway that their identifiers have in BiGG, VMH, KEGG or MetaCyc, so a group may be only a fragment of its pathway.

reaction | equation | compartment | EC | gene rule | PMID
KDOPS: 3-deoxy -D-manno-octulosonic -acid 8-phosphate synthase | D-Arabinose 5-phosphate + H2O + Phosphoenolpyruvate -> 3-Deoxy-D-manno-octulosonate 8-phosphate + Phosphate | cytosol | 2.5.1.55 | kdsA [WP_003632293_1] | -
KDOPP: 3-deoxy-manno-octulosonate-8-phosphatase | H2O + 3-Deoxy-D-manno-octulosonate 8-phosphate -> 3-Deoxy-D-manno-2-octulosonate + Phosphate | cytosol | 3.1.3.45 | LLO_RS10315 [WP_003636736_1] | -
KDOCT2: 3-deoxy-manno-octulosonate cytidylyltransferase | CTP + 3-Deoxy-D-manno-2-octulosonate -> CMP-3-deoxy-D-manno-octulosonate + Diphosphate | cytosol | 2.7.7.38 | kdsB [WP_003634155_1] | -
MOAT: 3-deoxy-D-manno-octulosonic acid transferase | CMP-3-deoxy-D-manno-octulosonate + 2,3,2'3'-Tetrakis(beta-hydroxymyristoyl)-D-glucosaminyl-1,6-beta-D-glucosamine 1,4'-bisphosphate -> CMP + H+ + KDO-lipid IV(A) | cytosol | 2.4.99.12 | waaA [WP_003632979_1] | -
MOAT2: 3-deoxy-D-manno-octulosonic acid transferase | CMP-3-deoxy-D-manno-octulosonate + KDO-lipid IV(A) -> CMP + H+ + KDO(2)-lipid IV(A) | cytosol | 2.4.99.13 | waaA [WP_003632979_1] | -
EDTXS1: Endotoxin Synthesis (lauroyl transferase) | Dodecanoyl-ACP (n-C12:0ACP) + KDO(2)-lipid IV(A) -> Acyl carrier protein + KDO(2)-lipid IV(A) with laurate | cytosol | 2.3.1.241 | LLO_RS02720 [WP_003633027_1] | -
UAGAAT: UDP-N-acetylglucosamine acyltransferase | (R)-3-Hydroxytetradecanoyl-[acyl-carrier protein] + UDP-N-acetyl-D-glucosamine <-> Acyl carrier protein + UDP-3-O-(3-hydroxytetradecanoyl)-N-acetylglucosamine | cytosol | 2.3.1.129 | lpxA [WP_003635381_1] or (acpP [WP_003631752_1] and lpxA [WP_003635381_1]) | -
UHGADA: UDP-3-O-acetylglucosamine deacetylase | H2O + UDP-3-O-(3-hydroxytetradecanoyl)-N-acetylglucosamine -> Acetate + UDP-3-O-(3-hydroxytetradecanoyl)-D-glucosamine | cytosol | 3.5.1.108 | lpxC [WP_003635205_1] | -
U23GAAT: UDP-3-O-(3-hydroxymyristoyl)glucosamine acyltransferase | (R)-3-Hydroxytetradecanoyl-[acyl-carrier protein] + UDP-3-O-(3-hydroxytetradecanoyl)-D-glucosamine -> Acyl carrier protein + H+ + UDP-2,3-bis(3-hydroxytetradecanoyl)glucosamine | cytosol | 2.3.1.191 | lpxD [WP_003634138_1] or lpxD [WP_003635377_1] | -
LPADSS: Lipid A disaccaride synthase | 2,3-Bis(3-hydroxytetradecanoyl)-beta-D-glucosaminyl 1-phosphate + UDP-2,3-bis(3-hydroxytetradecanoyl)glucosamine -> H+ + Lipid A Disaccharide + UDP | cytosol | 2.4.1.182 | lpxB [WP_003631775_1] | -
TDSK: Tetraacyldisaccharide 4'kinase | ATP + Lipid A Disaccharide -> ADP + H+ + 2,3,2'3'-Tetrakis(beta-hydroxymyristoyl)-D-glucosaminyl-1,6-beta-D-glucosamine 1,4'-bisphosphate | cytosol | 2.7.1.130 | lpxK [WP_012978977_1] | -
USHD: UDP-sugar hydrolase | H2O + UDP-2,3-bis(3-hydroxytetradecanoyl)glucosamine -> 2 H+ + 2,3-Bis(3-hydroxytetradecanoyl)-beta-D-glucosaminyl 1-phosphate + UMP | cytosol | 3.6.1.54 | LLO_RS07800 [WP_003631702_1] | -
EDTXS2: Endotoxin Synthesis (myristoyl transferase) | KDO(2)-lipid IV(A) with laurate + Myristoyl-ACP (n-C14:0ACP) -> Acyl carrier protein + KDO(2)-lipid (A) | cytosol | 2.3.1.243 | - | -
LIPAabcpp: Lipid A transport via ABC system (periplasm) | ATP [cytosol] + H2O [cytosol] + KDO(2)-lipid (A) [cytosol] -> ADP [cytosol] + H+ [cytosol] + Phosphate [cytosol] + KDO(2)-lipid (A) [periplasm] | several | - | LLO_RS06170 [WP_003632083_1] or msbA [WP_003632237_1] | -
LIPAabctex: Lipid A transport via ABC system (periplasm to extracellular) | ATP [cytosol] + H2O [cytosol] + KDO(2)-lipid (A) [periplasm] -> ADP [cytosol] + H+ [cytosol] + Phosphate [cytosol] + KDO(2)-lipid (A) [extracellular space] | several | - | - | -
LIPAHTex: Lipid A:hexadecanoate transferase (n-C16:0) (extracellular membrane) | H+ + Hexadecanoate (n-C16:0) + KDO(2)-lipid (A) -> H2O + Hepta-acylated KDO(2)-lipid (A) | extracellular space | - | pagP [WP_003633776_1] | -
PETNT161pp: Phosphoethanolamine transferase (c-C16:1) | KDO(2)-lipid (A) + Phosphatidylethanolamine (dihexadec-9enoyl, n-C16:1) -> 1,2-Diacyl-sn-glycerol (dihexadec-9-enoyl, n-C16:1) + Phosphoethanolamine KDO(2)-lipid (A) | periplasm | - | LLO_RS11400 [WP_012979274_1] | -
ENLIPAtex: Phosphoethanolamine lipid A transport via vector (periplasm to extracellular) | Phosphoethanolamine KDO(2)-lipid (A) [periplasm] -> Phosphoethanolamine KDO(2)-lipid (A) [extracellular space] | several | - | - | -
PETNT181pp: Phosphoethanolamine transferase (c-C16:1) | KDO(2)-lipid (A) + Phosphatidylethanolamine (dioctadec-11-enoyl, n-C18:1) -> 1,2-Diacyl-sn-glycerol (dioctadec-11-enoyl, n-C18:1) + Phosphoethanolamine KDO(2)-lipid (A) | periplasm | - | LLO_RS11400 [WP_012979274_1] | -
LIPAHT2ex: Core oligosaccharide lipid A:hexadecanoate transferase (n-C16:0) (extracellular membrane) | Core oligosaccharide lipid A + H+ + Hexadecanoate (n-C16:0) -> H2O + Hepta-acylated core oligosaccharide lipid A (E. coli) | extracellular space | - | pagP [WP_003633776_1] | -